Regulon: Solyc04g016000.2 targets
Species: Solanum lycopersicum
Database: PlantRegMap
Method: promoter motif matches that lie in conserved elements or pass the FunTFBS conservation filter

Targets with a functional binding site (FunTFBS) (36):
GAPC2, Hsc70.2, HSP17.4, HSP21.5A, HSP90, JA2, SODCC.1, Solyc01g079590.2, Solyc02g021580.1, Solyc02g063360.2, Solyc02g066800.1, Solyc02g068960.1, Solyc02g069900.1, Solyc02g076830.1, Solyc02g077770.2, Solyc02g081130.1, Solyc02g082380.1, Solyc02g093600.2, Solyc03g026020.2, Solyc04g063380.2, Solyc04g078600.2, Solyc04g080890.2, Solyc05g005910.2, Solyc05g015390.2, Solyc06g071750.2,
Solyc07g063680.2, Solyc08g062450.1, Solyc08g079700.1, Solyc08g080540.2, Solyc09g056050.1, Solyc11g006460.1, Solyc11g066830.1, Solyc11g069790.1, Solyc12g006060.1, Solyc12g044800.1, Solyc12g099290.1

Targets with a motif in a conserved element (125):
ABCF6 CKX3 Cpn21 EIF6 FKBP62a FKBP65 GH3-1 Hsc70.1 HSP70 SGT1-1 Solyc00g005460.1 Solyc00g207960.1 Solyc01g028810.2 Solyc01g049890.2 Solyc01g057650.1 Solyc01g058410.1 Solyc01g058420.1 Solyc01g065490.2 Solyc01g067230.2 Solyc01g080030.1 Solyc01g087450.2 Solyc01g090590.2 Solyc01g098050.1 Solyc01g098670.1 Solyc01g098980.2
Solyc01g103450.2 Solyc01g106210.2 Solyc01g107460.2 Solyc01g108420.2 Solyc01g109420.2 Solyc01g111440.2 Solyc02g021100.2 Solyc02g044040.1 Solyc02g061790.2 Solyc02g065650.1 Solyc02g076960.2 Solyc02g079590.2 Solyc02g086940.2 Solyc02g092480.2 Solyc03g051650.1 Solyc03g063790.1 Solyc03g063800.1 Solyc03g096260.1 Solyc03g119070.2 Solyc03g120080.2 Solyc03g120090.1 Solyc03g120850.2 Solyc04g005750.1 Solyc04g045420.1 Solyc04g053080.2
Solyc04g064940.2 Solyc04g082510.2 Solyc05g005060.2 Solyc05g008220.2 Solyc05g043430.2 Solyc05g053330.2 Solyc05g053770.2 Solyc06g005630.1 Solyc06g031680.2 Solyc06g053580.2 Solyc06g060560.2 Solyc06g062990.1 Solyc06g069230.2 Solyc06g071720.1 Solyc06g074480.2 Solyc06g082990.2 Solyc06g083010.1 Solyc07g006180.2 Solyc07g007330.1 Solyc07g007640.1 Solyc07g021260.1 Solyc07g032110.2 Solyc07g051840.2 Solyc07g053620.2 Solyc08g005180.1
Solyc08g006800.1 Solyc08g028860.1 Solyc08g062970.1 Solyc08g076730.2 Solyc08g078700.2 Solyc08g079260.2 Solyc08g080270.2 Solyc08g080520.2 Solyc08g082120.2 Solyc09g005910.2 Solyc09g008040.2 Solyc09g010630.2 Solyc09g011160.2 Solyc09g014780.2 Solyc09g059280.1 Solyc09g074350.1 Solyc09g090440.1 Solyc09g092680.2 Solyc09g098090.2 Solyc10g017940.1 Solyc10g018990.1 Solyc10g037900.1 Solyc10g044550.1 Solyc10g047420.1 Solyc10g047430.1
Solyc11g007950.1 Solyc11g008270.1 Solyc11g010480.1 Solyc11g011470.1 Solyc11g011500.1 Solyc11g013240.1 Solyc11g030830.1 Solyc11g031960.1 Solyc11g039370.1 Solyc11g045050.1 Solyc11g066060.1 Solyc11g071350.1 Solyc11g072430.1 Solyc12g005760.1 Solyc12g010520.1 Solyc12g013820.1 Solyc12g015830.1 Solyc12g033020.1 Solyc12g033030.1 Solyc12g033090.1 Solyc12g035420.1 Solyc12g035800.1 Solyc12g038700.1 Solyc12g049570.1 Solyc12g055790.1
